5-phospho-alpha-D-ribose 1-diphosphate biosynthesis in Corynebacterium riegelii

Class: Metabolic intermediate biosynthesis. Proteins placed by automatic annotation (unreviewed entries).

Sub-pathway: 5-phospho-alpha-D-ribose 1-diphosphate from D-ribose 5-phosphate (route I)
Step 1 of 1: ribose-phosphate diphosphokinase (EC 2.7.6.1). Genes: prs (AK829_05640, A0A0K1RC31)
  D-ribose 5-phosphate + ATP = 5-phospho-alpha-D-ribose 1-diphosphate + AMP + H(+) [RHEA:15609]
